L-arabinose degradation via L-ribulose in Pantoea coffeiphila

Class: Carbohydrate degradation. Proteins placed by automatic annotation (unreviewed entries).

Sub-pathway: D-xylulose 5-phosphate from L-arabinose (bacterial route)
Step 1 of 3: L-arabinose isomerase (EC 5.3.1.4). Genes: araA (CQW29_25290, A0A2S9I4G9)
  beta-L-arabinopyranose = L-ribulose [RHEA:14821]
Step 2 of 3: ribulokinase (EC 2.7.1.16). Genes: araB (CQW29_25285, A0A2S9I4F5)
  L-ribulose + ATP = L-ribulose 5-phosphate + ADP + H(+) [RHEA:22072]
  D-ribulose + ATP = D-ribulose 5-phosphate + ADP + H(+) [RHEA:17601]
